Ligand: APOD
Organism: Gallus gallus

Receptors in cell-cell communication lists:
- LEPR: listed by ConnectomeDB2025; inferred from the human pair; PMID 11344130